One subsystem of Path2Models BMID000000141291, a genome-scale metabolic model of Canis familiaris: 36 reactions and 44 genes.
The model assigns no subsystems; reactions are grouped by the KEGG pathway of their KEGG reaction, so a group may be only a fragment of its pathway. Arrows are two-way because the pipeline did not curate directions.

reaction | equation | compartment | EC | gene rule | PMID
myristoyl-CoA:acetylCoA C-myristoyltransferase | CoA + 3-oxopalmitoyl-CoA(4-) ⇌ acetyl-CoA(4-) + myristoyl-CoA(4-) | intracellular | 2.3.1.155, 2.3.1.16, 2.3.1.9 | ACAA2 or HADHB or ACAA1 | -
Lauroyl-CoA:acetyl-CoA C-acyltransferase | CoA + 3-oxotetradecanoyl-CoA ⇌ acetyl-CoA(4-) + lauroyl-CoA(4-) | intracellular | 2.3.1.155, 2.3.1.16, 2.3.1.9 | ACAA2 or HADHB or ACAA1 | -
Decanoyl-CoA:acetyl-CoA C-acyltransferase | CoA + 3-oxolauroyl-CoA ⇌ acetyl-CoA(4-) + decanoyl-CoA | intracellular | 2.3.1.155, 2.3.1.16, 2.3.1.9 | ACAA2 or HADHB or ACAA1 | -
Octanoyl-CoA:acetyl-CoA C-acyltransferase | CoA + 3-oxodecanoyl-CoA ⇌ acetyl-CoA(4-) + octanoyl-CoA(4-) | intracellular | 2.3.1.155, 2.3.1.16, 2.3.1.9 | ACAA2 or HADHB or ACAA1 | -
Hexanoyl-CoA:acetyl-CoA C-acyltransferase | CoA + 3-oxooctanoyl-CoA ⇌ acetyl-CoA(4-) + hexanoyl-CoA | intracellular | 2.3.1.155, 2.3.1.16, 2.3.1.9 | ACAA2 or HADHB or ACAA1 | -
butanoyl-CoA:acetyl-CoA C-butanoyltransferase | CoA + 3-oxohexanoyl-CoA ⇌ acetyl-CoA(4-) + butanoyl-CoA | intracellular | 2.3.1.155, 2.3.1.16, 2.3.1.9 | ACAA2 or HADHB or ACAT2 or ACAT1 or ACAA1 | -
Acetyl-CoA:acetyl-CoA C-acetyltransferase | CoA + acetoacetyl-CoA(4-) ⇌ 2 acetyl-CoA(4-) | intracellular | 2.3.1.16, 2.3.1.9 | ACAT2 or ACAT1 | -
Butanoyl-CoA:oxygen 2-oxidoreductase | H(+) + crotonoyl-CoA(4-) + FADH2 ⇌ H(+) + butanoyl-CoA + FAD | intracellular | 1.3.3.6, 1.3.8.1, 1.3.8.7, 1.3.99.-, 1.3.99.2, 1.3.99.3 | ACADSB or ACADS or ACADM or ACOX1 or ACOX3 | -
Hexanoyl-CoA:(acceptor) 2,3-oxidoreductase | H(+) + FADH2 + trans-hex-2-enoyl-CoA ⇌ H(+) + hexanoyl-CoA + FAD | intracellular | 1.3.3.6, 1.3.8.1, 1.3.8.7, 1.3.8.8, 1.3.99.-, 1.3.99.13, 1.3.99.2, 1.3.99.3 | ACADSB or ACADS or ACADM or ACADL or ACOX1 or ACOX3 or MECR | -
Octanoyl-CoA:oxygen 2-oxidoreductase | H(+) + octanoyl-CoA(4-) + FAD ⇌ H(+) + FADH2 + trans-oct-2-enoyl-CoA | intracellular | 1.3.3.6, 1.3.8.7, 1.3.8.8, 1.3.99.-, 1.3.99.13, 1.3.99.3 | ACADM or ACADL or ACOX1 or ACOX3 or MECR | -
(S)-Hydroxyoctanoyl-CoA hydro-lyase | H2O + trans-oct-2-enoyl-CoA ⇌ (S)-3-hydroxyoctanoyl-CoA | intracellular | 4.2.1.17, 4.2.1.74 | HADHA or ECHS1 or EHHADH | -
(S)-hydroxyoctanoyl-CoA:NAD+ oxidoreductase | H(+) + NADH(2-) + 3-oxooctanoyl-CoA ⇌ (S)-3-hydroxyoctanoyl-CoA + NAD(+) | intracellular | 1.1.1.211, 1.1.1.35 | HADHA or HADH or EHHADH | -
(S)-3-Hydroxyhexadecanoyl-CoA:NAD+ oxidoreductase | H(+) + NADH(2-) + 3-oxopalmitoyl-CoA(4-) ⇌ NAD(+) + (S)-3-hydroxypalmitoyl-CoA | intracellular | 1.1.1.211, 1.1.1.35 | HADHA or HADH or EHHADH | -
(S)-3-Hydroxyhexadecanoyl-CoA hydro-lyase | H2O + (E)-hexadec-2-enoyl-CoA ⇌ (S)-3-hydroxypalmitoyl-CoA | intracellular | 4.2.1.17, 4.2.1.74 | HADHA or ECHS1 or EHHADH | -
(S)-3-Hydroxytetradecanoyl-CoA:NAD+ oxidoreductase | H(+) + NADH(2-) + 3-oxotetradecanoyl-CoA ⇌ (S)-3-hydroxytetradecanoyl-CoA + NAD(+) | intracellular | 1.1.1.211, 1.1.1.35 | HADHA or HADH or EHHADH | -
(S)-3-Hydroxytetradecanoyl-CoA hydro-lyase | H2O + trans-tetradec-2-enoyl-CoA ⇌ (S)-3-hydroxytetradecanoyl-CoA | intracellular | 4.2.1.17, 4.2.1.74 | HADHA or ECHS1 or EHHADH | -
(S)-3-hydroxydodecanoyl-CoA:NAD+ oxidoreductase | H(+) + NADH(2-) + 3-oxolauroyl-CoA ⇌ (S)-3-hydroxylauroyl-CoA + NAD(+) | intracellular | 1.1.1.211, 1.1.1.35 | HADHA or HADH or EHHADH | -
(S)-3-Hydroxydodecanoyl-CoA hydro-lyase | H2O + trans-dodec-2-enoyl-CoA(4-) ⇌ (S)-3-hydroxylauroyl-CoA | intracellular | 4.2.1.17, 4.2.1.74 | HADHA or ECHS1 or EHHADH | -
(S)-hydroxydecanoyl-CoA:NAD+ oxidoreductase | H(+) + NADH(2-) + 3-oxodecanoyl-CoA ⇌ (S)-3-hydroxydecanoyl-CoA + NAD(+) | intracellular | 1.1.1.211, 1.1.1.35 | HADHA or HADH or EHHADH | -
(S)-Hydroxydecanoyl-CoA hydro-lyase | H2O + trans-dec-2-enoyl-CoA ⇌ (S)-3-hydroxydecanoyl-CoA | intracellular | 4.2.1.17, 4.2.1.74 | HADHA or ECHS1 or EHHADH | -
(S)-hydroxyhexanoyl-CoA:NAD+ oxidoreductase | H(+) + NADH(2-) + 3-oxohexanoyl-CoA ⇌ (S)-3-hydroxyhexanoyl-CoA + NAD(+) | intracellular | 1.1.1.211, 1.1.1.35 | HADHA or HADH or EHHADH | -
(S)-Hydroxyhexanoyl-CoA hydro-lyase | H2O + trans-hex-2-enoyl-CoA ⇌ (S)-3-hydroxyhexanoyl-CoA | intracellular | 4.2.1.-, 4.2.1.17, 4.2.1.74 | HADHA or ECHS1 or EHHADH | -
(S)-3-Hydroxybutanoyl-CoA:NAD+ oxidoreductase | H(+) + NADH(2-) + acetoacetyl-CoA(4-) ⇌ (S)-3-hydroxybutanoyl-CoA(4-) + NAD(+) | intracellular | 1.1.1.157, 1.1.1.211, 1.1.1.35 | HADH or EHHADH | -
(S)-3-Hydroxybutanoyl-CoA hydro-lyase | H2O + crotonoyl-CoA(4-) ⇌ (S)-3-hydroxybutanoyl-CoA(4-) | intracellular | 4.2.1.-, 4.2.1.116, 4.2.1.17, 4.2.1.55 | HADHA or ECHS1 or EHHADH | -
primary_alcohol:NAD+ oxidoreductase | H(+) + NADH(2-) + aldehyde ⇌ NAD(+) + a primary alcohol | intracellular | 1.1.1.1, 1.1.1.71 | LOC100856533 or ADH4 or ADH5 | -
Aldehyde:NAD+ oxidoreductase | H2O + aldehyde + NAD(+) ⇌ 2 H(+) + NADH(2-) + fatty acid anion | intracellular | 1.2.1.3, 1.2.1.5 | ALDH9A1 or ALDH3A2 or ALDH7A1 or ALDH1B1 or ALDH2 | -
Fatty acid,reduced rubredoxin:oxygen oxidoreductase (omega-hydroxylating) | H2O + an oxidized rubredoxin + omega-hydroxy fatty acid ⇌ dioxygen + a reduced rubredoxin + fatty acid anion | intracellular | 1.14.15.3 | CYP4A38 or CYP4A37 or CYP4A11 | -
Fatty acid,reduced-flavoprotein:oxygen oxidoreductase (omega-hydroxylating) | H2O + an oxidized flavoprotein + omega-hydroxy fatty acid ⇌ a reduced flavoprotein + dioxygen + fatty acid anion | intracellular | 1.14.15.3 | CYP4A38 or CYP4A37 or CYP4A11 | -
Decanoyl-CoA:(acceptor) 2,3-oxidoreductase | H(+) + FADH2 + trans-dec-2-enoyl-CoA ⇌ H(+) + decanoyl-CoA + FAD | intracellular | 1.3.3.6, 1.3.8.7, 1.3.8.8, 1.3.99.-, 1.3.99.13, 1.3.99.3 | ACADM or ACADL or ACOX1 or ACOX3 or MECR | -
Lauroyl-CoA:(acceptor) 2,3-oxidoreductase | H(+) + lauroyl-CoA(4-) + FAD ⇌ H(+) + FADH2 + trans-dodec-2-enoyl-CoA(4-) | intracellular | 1.3.3.6, 1.3.8.7, 1.3.8.8, 1.3.99.-, 1.3.99.13, 1.3.99.3 | ACADM or ACADL or ACOX1 or ACOX3 or MECR | -
Tetradecanoyl-CoA:(acceptor) 2,3-oxidoreductase | H(+) + myristoyl-CoA(4-) + FAD ⇌ H(+) + FADH2 + trans-tetradec-2-enoyl-CoA | intracellular | 1.3.3.6, 1.3.8.7, 1.3.8.8, 1.3.8.9, 1.3.99.-, 1.3.99.13, 1.3.99.3 | ACADM or ACADL or ACOX1 or ACOX3 or ACADVL or MECR | -
cis,cis-3,6-Dodecadienoyl-CoA delta3-cis-delta2-trans-isomerase | trans,cis-Lauro-2,6-dienoyl-CoA ⇌ cis,cis-3,6-Dodecadienoyl-CoA | intracellular | 5.3.3.8 | ECI2 or EHHADH or ECI1 | -
Glutaryl-CoA:(acceptor) 2,3-oxidoreductase (decarboxylating) | H(+) + CO(2) + crotonoyl-CoA(4-) + FADH2 ⇌ 2 H(+) + glutaryl-CoA(5-) + FAD | intracellular | 1.3.8.6, 1.3.99.7 | GCDH | -
Palmitoyl-CoA:oxygen 2-oxidoreductase | H(+) + palmitoyl-CoA + FAD ⇌ H(+) + FADH2 + (E)-hexadec-2-enoyl-CoA | intracellular | 1.3.3.6, 1.3.8.7, 1.3.8.8, 1.3.8.9, 1.3.99.-, 1.3.99.13, 1.3.99.3 | ACADM or ACADL or ACOX1 or ACOX3 or ACADVL or MECR | -
Palmitate:CoA ligase (AMP-forming) | diphosphate(3-) + AMP + palmitoyl-CoA ⇌ palmitate + CoA + ATP | intracellular | 6.2.1.12, 6.2.1.3 | ACSL6 or ACSL1 or ACSBG2 or ACSL5 or ACSL3 or ACSBG1 or ACSL4 or PPT2 or PPT1 | -
Palmitoyl-CoA:L-carnitine O-palmitoyltransferase | (R)-carnitine + palmitoyl-CoA ⇌ CoA + (S)-palmitoylcarnitine | intracellular | 2.3.1.21 | CPT1C or CPT1A or CPT1B or CPT2 | -

Subsystem: Fatty acid degradation